Bacterial secretion system - Nocardioides bizhenqiangii
KEGG pathway nbi03070
Organism: Nocardioides bizhenqiangii (Prokaryotes > Bacteria > Actinomycetota > Nocardioides)
Projected from a reference pathway through KEGG orthologs, so not all of it need apply to this organism.
Only part of this genome's gene assignments is listed here.
Class: Environmental Information Processing > Membrane transport

Gram-negative bacteria secrete a wide range of proteins whose functions include biogenesis of organelles, such as pilli and flagella, nutrient acquisition, virulence, and efflux of drugs and other toxins. Six distinct secretion systems have been shown to mediate protein export through the inner and outer membranes of Gram-negative bacteria. These pathways are highly conserved throughout the Gram-negative bacterial species. In Gram-positive bacteria, secreted proteins are commonly translocated across the single membrane by the Sec pathway or the two-arginine (Tat) pathway.

Genes:
  secA (SHK19_06075): (GenBank) preprotein translocase subunit SecA [K03070; EC 7.4.2.8]
  secE (SHK19_02230): preprotein translocase subunit SecE [K03073]
  secF (SHK19_10315): preprotein translocase subunit SecF [K03074]
  secG (SHK19_12030): preprotein translocase subunit SecG [K03075]
  secY (SHK19_04280): preprotein translocase subunit SecY [K03076]
  ffh (SHK19_07670): (GenBank) signal recognition particle protein [K03106; EC 3.6.5.4]
  ftsY (SHK19_07645): fused signal recognition particle receptor [K03110]
  tatA (SHK19_11390): sec-independent protein translocase protein TatA [K03116]
  tatC (SHK19_11385): sec-independent protein translocase protein TatC [K03118]
  yajC (SHK19_10305): preprotein translocase subunit YajC [K03210]
  yidC (SHK19_22070): YidC/Oxa1 family membrane protein insertase [K03217]
